One subsystem of EMBL GEMs Curtobacterium pusillum AA3, a genome-scale metabolic model of Curtobacterium pusillum AA3: 20 reactions and 21 genes.
The model file names no subsystems; reactions are grouped by the subsystem or pathway that their identifiers have in BiGG, VMH, KEGG or MetaCyc, so a group may be only a fragment of its pathway.

reaction | equation | compartment | EC | gene rule | PMID
Adenylosuccinate synthase | L-Aspartate + GTP + IMP → N6-(1,2-Dicarboxyethyl)-AMP + GDP + 2 H+ + Phosphate | cytosol | 6.3.4.4 | WP_079238096.1 | -
Adenylsuccinate lyase | N6-(1,2-Dicarboxyethyl)-AMP ⇌ AMP + Fumarate | cytosol | 4.3.2.2 | WP_079237924.1 | -
Adenylosuccinate lyase | (S)-2-[5-Amino-1-(5-phospho-D-ribosyl)imidazole-4-carboxamido]succinate ⇌ 5-Amino-1-(5-Phospho-D-ribosyl)imidazole-4-carboxamide + Fumarate | cytosol | 4.3.2.2 | WP_079237924.1 | -
Phosphoribosylaminoimidazolecarboxamide formyltransferase | 10-Formyltetrahydrofolate + 5-Amino-1-(5-Phospho-D-ribosyl)imidazole-4-carboxamide ⇌ 5-Formamido-1-(5-phospho-D-ribosyl)imidazole-4-carboxamide + 5,6,7,8-Tetrahydrofolate | cytosol | 2.1.2.3 | WP_079237314.1 | -
IMP cyclohydrolase | H2O + IMP ⇌ 5-Formamido-1-(5-phospho-D-ribosyl)imidazole-4-carboxamide | cytosol | 3.5.4.10 | WP_079237314.1 | -
Phosphoribosylglycinamide formyltransferase | 10-Formyltetrahydrofolate + N1-(5-Phospho-D-ribosyl)glycinamide ⇌ N2-Formyl-N1-(5-phospho-D-ribosyl)glycinamide + H+ + 5,6,7,8-Tetrahydrofolate | cytosol | 2.1.2.2 | WP_079237315.1 | -
Phosphoribosylformylglycinamidine synthase | ATP + N2-Formyl-N1-(5-phospho-D-ribosyl)glycinamide + L-Glutamine + H2O → ADP + 2-(Formamido)-N1-(5-phospho-D-ribosyl)acetamidine + L-Glutamate + H+ + Phosphate | cytosol | 6.3.5.3 | WP_079238110.1 and WP_079239159.1 | -
Phosphoribosylaminoimidazole synthase | ATP + 2-(Formamido)-N1-(5-phospho-D-ribosyl)acetamidine → ADP + 5-amino-1-(5-phospho-D-ribosyl)imidazole + 2 H+ + Phosphate | cytosol | 6.3.3.1 | WP_079238136.1 | -
Aspartate carbamoyltransferase | L-Aspartate + Carbamoyl phosphate → N-Carbamoyl-L-aspartate + H+ + Phosphate | cytosol | 2.1.3.2 | WP_079236165.1 | -
Dihydroorotase | (S)-Dihydroorotate + H2O ⇌ N-Carbamoyl-L-aspartate + H+ | cytosol | 3.5.2.3 | WP_079236164.1 | -
CTP synthase (glutamine) | ATP + L-Glutamine + H2O + UTP → ADP + CTP + L-Glutamate + 2 H+ + Phosphate | cytosol | 6.3.4.2 | WP_079237146.1 | -
Dihydoorotic acid dehydrogenase (quinone8) | (S)-Dihydroorotate + Ubiquinone-8 → Orotate + Ubiquinol-8 | cytosol | - | WP_079235726.1 | -
Orotate phosphoribosyltransferase | Orotidine 5'-phosphate + Diphosphate ⇌ Orotate + 5-Phospho-alpha-D-ribose 1-diphosphate | cytosol | 2.4.2.10 | WP_079238077.1 | -
Glutamine phosphoribosyldiphosphate amidotransferase | L-Glutamine + H2O + 5-Phospho-alpha-D-ribose 1-diphosphate → L-Glutamate + Diphosphate + 5-Phospho-beta-D-ribosylamine | cytosol | 2.4.2.14 | WP_079238135.1 or WP_079238655.1 | -
Phosphoribosylglycinamide synthase | ATP + Glycine + 5-Phospho-beta-D-ribosylamine ⇌ ADP + N1-(5-Phospho-D-ribosyl)glycinamide + H+ + Phosphate | cytosol | 6.3.4.13 | WP_079238132.1 | -
Dihydroorotic acid (menaquinone-8) | (S)-Dihydroorotate + Menaquinone 8 → Menaquinol 8 + Orotate | cytosol | - | WP_079235726.1 | -
IMP dehydrogenase | H2O + IMP + NAD+ → H+ + NADH + Xanthosine 5'-phosphate | cytosol | 1.1.1.205 | WP_079237337.1 or (WP_079236292.1 and WP_079237337.1 and WP_079237343.1) | -
GMP synthase | ATP + L-Glutamine + H2O + Xanthosine 5'-phosphate → AMP + L-Glutamate + GMP + 2 H+ + Diphosphate | cytosol | 6.3.5.2 | WP_079237331.1 | -
Orotidine-5'-phosphate decarboxylase | H+ + Orotidine 5'-phosphate → CO2 + UMP | cytosol | 4.1.1.23 | WP_079236160.1 | -
Phosphoribosylaminoimidazolesuccinocarboxamide synthase | 5-amino-1-(5-phospho-D-ribosyl)imidazole-4-carboxylate + L-Aspartate + ATP → (S)-2-[5-Amino-1-(5-phospho-D-ribosyl)imidazole-4-carboxamido]succinate + ADP + H+ + Phosphate | cytosol | 6.3.2.6 | WP_079238131.1 | -

Genes: WP_079237924.1, WP_079238096.1, WP_079237314.1, WP_079236165.1, WP_079237146.1, WP_079235726.1, WP_079236164.1, WP_079237315.1, WP_079238135.1, WP_079238655.1, WP_079237331.1, WP_079237337.1, WP_079236292.1, WP_079237343.1, WP_079236160.1, WP_079238077.1, WP_079238132.1, WP_079238136.1, WP_079238131.1, WP_079238110.1, WP_079239159.1

Subsystem: Purine and Pyrimidine Biosynthesis